RNF25: predicted functional interactions
Reactome functional interaction network. Organism: Homo sapiens.

RNF25 has a predicted functional interaction (classifier score) with UBE2D1 (0.91), UBE2D2 (0.93), UBE2D4 (0.91), UBE2E1 (0.95), UBE2E2 (0.91), UBE2E3 (0.93).